Pyruvate fermentation to lactate in Rubneribacter badeniensis

Class: Fermentation. Proteins placed by automatic annotation (unreviewed entries).

Sub-pathway: (S)-lactate from pyruvate
Step 1 of 1: L-lactate dehydrogenase (EC 1.1.1.27). Genes: ldh (C2L80_09060, A0A2K2U3W9)
  (S)-lactate + NAD(+) = pyruvate + NADH + H(+) [RHEA:23444]
